Organism: Punica granatum
Source: MapMan bin assignment (PLAZA 5.0)

Genes assigned to this bin (1):
- PGR042G1290

MapMan bin: RNA processing > RNA modification > tRNA methylation > tRNA guanosine-methyltransferase (TRM3)
Identifier: 16.5.7.8
Parent bin: RNA processing > RNA modification > tRNA methylation
